Organism: Paracoccus subflavus. Proteins placed by automatic annotation (unreviewed entries).

Member: thymidylate synthase (EC 2.1.1.45). Genes: thyA (EYE42_07375, A0A4Q9G3B3)
  dUMP + (6R)-5,10-methylene-5,6,7,8-tetrahydrofolate = 7,8-dihydrofolate + dTMP [RHEA:12104]

Pathway: dTTP biosynthesis (pyrimidine metabolism) in Paracoccus subflavus.
